MapMan bin: Lipid metabolism > glycerolipid biosynthesis > phosphatidylserine > base-exchange pathway
Species: Zostera marina
Database: MapMan bin assignment (PLAZA 5.0)
Identifier: 5.2.6.1
Parent bin: Lipid metabolism > glycerolipid biosynthesis > phosphatidylserine
Child terms with annotated genes: Lipid metabolism > glycerolipid biosynthesis > phosphatidylserine > base-exchange pathway > base-exchange-type phosphatidylserine synthase (1)

Lipid metabolism > glycerolipid biosynthesis > phosphatidylserine > base-exchange pathway > base-exchange-type phosphatidylserine synthase (1):
Zosma01g06790
